A KEGG organism pathway
Organism: Streptococcus rubneri (Prokaryotes > Bacteria > Bacilli > Streptococcus)
Projected from a reference pathway through KEGG orthologs, so not all of it need apply to this organism.
Only part of this genome's gene assignments is listed here.

Genes
  mvk (LPB404_09420): mevalonate kinase [K00869; EC 2.7.1.36]
  sodA (LPB404_04075): superoxide dismutase SodA [K04564; EC 1.15.1.1]

Name of this pathway: Peroxisome - Streptococcus rubneri
KEGG pathway srun04146
Class: Cellular Processes > Transport and catabolism
